A KEGG organism pathway
Organism: Halodesulfurarchaeum formicicum HTSR1 (Prokaryotes > Archaea > Methanobacteriota > Halodesulfurarchaeum)
The steps and any description are KEGG's general ones. This genome's genes are matched to them by orthology.

## Reaction sequence 1
(1) L-Glutamate => L-Glutamyl 5-phosphate. ATP + L-Glutamate <=> ADP + L-Glutamyl 5-phosphate (R00239, EC 2.7.2.11). Catalysed by glutamate 5-kinase: proB (HTSR_1055).
(2) L-Glutamyl 5-phosphate => L-Glutamate 5-semialdehyde. L-Glutamate 5-semialdehyde + Orthophosphate + NADP+ <=> L-Glutamyl 5-phosphate + NADPH + H+ (R03313, EC 1.2.1.41). Catalysed by glutamate-5-semialdehyde dehydrogenase: proA (HTSR_1056).
(3) L-Glutamate 5-semialdehyde <=> (S)-1-Pyrroline-5-carboxylate. L-Glutamate 5-semialdehyde <=> (S)-1-Pyrroline-5-carboxylate + H2O (R03314). Non-enzymatic.
(4) (S)-1-Pyrroline-5-carboxylate <=> L-Proline. L-Proline + NADP+ <=> (S)-1-Pyrroline-5-carboxylate + NADPH + H+ (R01251, EC 1.5.1.2). Catalysed by pyrroline-5-carboxylate reductase: proC (HTSR_1054).

## Reaction sequence 2 (genes listed for only part of it)
(1) L-Arginine => Agmatine. L-Arginine <=> Agmatine + CO2 (R00566, EC 4.1.1.19). Catalysed by arginine decarboxylase: HTSR_0131.
(2) Agmatine => Putrescine. Agmatine + H2O <=> Putrescine + Urea (R01157, EC 3.5.3.11). Catalysed by agmatinase: HTSR_0416.
(3) New starting compound: S-Adenosyl-L-methionine => S-Adenosylmethioninamine. Reaction R00178. No gene is listed for this step.
(4) S-Adenosylmethioninamine + Putrescine => Spermidine. Reaction R01920. No gene is listed for this step.

## Further reactions
  N4-Acetylaminobutanal => 4-Acetamidobutanoate. N4-Acetylaminobutanal + NAD+ + H2O <=> 4-Acetamidobutanoate + NADH + H+ (R05050, EC 1.2.1.3). Catalysed by aldehyde dehydrogenase (NAD+): HTSR_0222.
  (S)-1-Pyrroline-5-carboxylate <=> L-Proline. L-Proline + NAD+ <=> (S)-1-Pyrroline-5-carboxylate + NADH + H+ (R01248, EC 1.5.1.2). Catalysed by pyrroline-5-carboxylate reductase: proC.
  4-Guanidinobutanamide => 4-Guanidinobutanoate. 4-Guanidinobutanamide + H2O <=> 4-Guanidinobutanoate + Ammonia (R03180, EC 3.5.1.4). Catalysed by amidase: HTSR_0209.
  4-Aminobutyraldehyde => 4-Aminobutanoate. 4-Aminobutyraldehyde + NADP+ + H2O <=> 4-Aminobutanoate + NADPH + H+ (R01986, EC 1.2.1.3). Catalysed by aldehyde dehydrogenase (NAD+): HTSR_0222.
  4-Aminobutyraldehyde => 4-Aminobutanoate. 4-Aminobutyraldehyde + NAD+ + H2O <=> 4-Aminobutanoate + NADH + H+ (R02549, EC 1.2.1.3). Catalysed by aldehyde dehydrogenase (NAD+): HTSR_0222.
  Creatinine <=> Creatine. Creatinine + H2O <=> Creatine (R01884, EC 3.5.2.10). Catalysed by creatinine amidohydrolase: HTSR_0235, HTSR_1770.
  L-1-Pyrroline-3-hydroxy-5-carboxylate => Hydroxyproline. Hydroxyproline + NAD+ <=> L-1-Pyrroline-3-hydroxy-5-carboxylate + NADH + H+ (R03291, EC 1.5.1.2). Catalysed by pyrroline-5-carboxylate reductase: proC.
  L-1-Pyrroline-3-hydroxy-5-carboxylate => Hydroxyproline. Hydroxyproline + NADP+ <=> L-1-Pyrroline-3-hydroxy-5-carboxylate + NADPH + H+ (R03293, EC 1.5.1.2). Catalysed by pyrroline-5-carboxylate reductase: proC.
  L-erythro-4-Hydroxyglutamate => (4R)-4-Hydroxy-2-oxoglutarate. L-erythro-4-Hydroxyglutamate + 2-Oxoglutarate <=> (4R)-4-Hydroxy-2-oxoglutarate + L-Glutamate (R05052, EC 2.6.1.1). Catalysed by aspartate aminotransferase: aspC4 (HTSR_1169), aspC5 (HTSR_1188), aspC3 (HTSR_0975).

The pathway described above: Arginine and proline metabolism - Halodesulfurarchaeum formicicum HTSR1
KEGG pathway halh00330
Class: Metabolism > Amino acid metabolism

## Modules complete in this genome
  Proline biosynthesis, glutamate => proline (M00015)
